Transport, Outer Membrane in Acidovorax avenae subsp avenae ATCC 19860
Subsystem of EMBL GEMs Acidovorax avenae subsp avenae ATCC 19860, a genome-scale metabolic model of Acidovorax avenae subsp avenae ATCC 19860. It holds 26 reactions and 6 genes.
The model file names no subsystems; reactions are grouped by the subsystem or pathway that their identifiers have in BiGG, VMH, KEGG or MetaCyc, so a group may be only a fragment of its pathway.

1. Ketogluconate transport via diffusion  extracellular to periplasm (2DHGLCNtex)
   2-Dehydro-D-gluconate [extracellular space] <=> 2-Dehydro-D-gluconate [periplasm]

2. 3,4DHBZt2 (3_4DHBZt2)
   3,4-Dihydroxybenzoate [extracellular space] <=> 3,4-Dihydroxybenzoate [periplasm]
   Genes: WP_013594949.1

3. 3OXOADPt LPAREN ex RPAREN (3OXOADPt_ex)
   3-Oxoadipate [extracellular space] <=> 3-Oxoadipate [periplasm]

4. 4-hydroxybenzaldehyde transport via diffusion (extracellular to periplasm) (4HBALDtex)
   4-Hydroxybenzaldehyde [extracellular space] <=> 4-Hydroxybenzaldehyde [periplasm]
   Genes: WP_081463153.1

5. 4-Hydroxybenzoate transport (extracellular) (4HBZtex)
   4-Hydroxybenzoate [extracellular space] <=> 4-Hydroxybenzoate [periplasm]
   Genes: WP_081463153.1

6. Adenosine transport via diffusion (extracellular to periplasm) (ADNtex)
   Adenosine [extracellular space] <=> Adenosine [periplasm]

7. Arsenate transporter (extracellular to periplasm) (ASO4tex)
   Arsenate [extracellular space] <=> Arsenate [periplasm]
   Genes: WP_081463153.1

8. Benzaldehyde transport via diffusion (Extra-organism to periplasm) (BZALtex)
   Benzaldehyde [periplasm] <=> Benzaldehyde [extracellular space]
   Genes: WP_081463153.1

9. Benzoate transport via diffusion (extracellular to periplasm) (BZtex)
   Benzoate [extracellular space] <=> Benzoate [periplasm]
   Genes: WP_081463153.1

10. Catechol transport via diffusion  extracellular to periplasm (CATECHOLtex)
   Catechol [extracellular space] <=> Catechol [periplasm]

11. CHOLS LPAREN ex RPAREN (CHOLS_ex)
   Choline sulfate [extracellular space] <=> Choline sulfate [periplasm]
   Genes: WP_013595564.1

12. Cromate transport via diffusion (extracellular to periplasm) (CRO4tex)
   Chromate [extracellular space] <=> Chromate [periplasm]
   Genes: WP_081463153.1

13. Fe-enterobactin transport via ton system (extracellular) (FEENTERtonex)
   Fe-enterobactin [extracellular space] + H+ [periplasm] => H+ [cytosol] + Fe-enterobactin [periplasm]

14. Ferroxamine transport via ton system (extracellular) (FEOXAMtonex)
   Ferroxamine [extracellular space] + H+ [periplasm] => H+ [cytosol] + Ferroxamine [periplasm]

15. Guanine transport via diffusion (extracellular to periplasm) (GUAtex)
   Guanine [extracellular space] <=> Guanine [periplasm]
   Genes: WP_081463153.1

16. 4-hydroxyphenylacetate transport via diffusion (extracellular to periplasm) (HPAtex)
   4-Hydroxyphenylacetate [extracellular space] <=> 4-Hydroxyphenylacetate [periplasm]

17. Isobutyrate transport via diffusion (extracellular to periplasm) (IBTtex)
   Isobutyrate [extracellular space] <=> Isobutyrate [periplasm]
   Genes: WP_081463153.1

18. KDO(2)-lipid IV A transport via vector (periplasm to extracellular) (K2L4Atex)
   KDO(2)-lipid IV(A) [periplasm] => KDO(2)-lipid IV(A) [extracellular space]

19. Oxalate:Formate antiporter (extracellular to periplasm) (OXFOtex)
   Oxalate [extracellular space] <=> Oxalate [periplasm]
   Genes: WP_081463153.1

20. Propanol transport via diffusion (extracellular to periplasm) (PPOHtex)
   1-Propanol [extracellular space] <=> 1-Propanol [periplasm]
   Genes: WP_081463153.1

21. Toluene  outer membrane porin transport (TOLtex)
   Toluene [extracellular space] <=> Toluene [periplasm]
   Genes: WP_081463153.1

22. Uridine transport via diffusion (extracellular to periplasm) (URItex)
   Uridine [extracellular space] <=> Uridine [periplasm]

23. Novobiocin transport via diffusion (extracellular to periplasm) (NOVBCNtex)
   Novobiocin [extracellular space] <=> Novobiocin [periplasm]
   Genes: none (spontaneous)

24. Novobiocin transport via TolC system (NOVBCNtpp)
   H+ [periplasm] + Novobiocin [periplasm] => H+ [cytosol] + Novobiocin [extracellular space]
   Genes: WP_013594851.1 and WP_013595432.1 and WP_013595433.1

25. Rifampin transport via diffusion (extracellular to periplasm) (RFAMPtex)
   Rifampin [extracellular space] <=> Rifampin [periplasm]
   Genes: none (spontaneous)

26. Rifampin transport via TolC system (RFAMPtpp)
   H+ [periplasm] + Rifampin [periplasm] => H+ [cytosol] + Rifampin [extracellular space]
   Genes: WP_013594851.1 and WP_013595432.1 and WP_013595433.1